Organism: Campylobacter estrildidarum. Proteins placed by automatic annotation (unreviewed entries).

Sub-pathway: 7,8-dihydroneopterin triphosphate from GTP
Step 1 of 1: GTP cyclohydrolase I (EC 3.5.4.16). Genes: folE (CQA69_04735, A0A4U7BHA2)
  GTP + H2O = 7,8-dihydroneopterin 3'-triphosphate + formate + H(+) [RHEA:17473]

Pathway: 7,8-dihydroneopterin triphosphate biosynthesis (cofactor biosynthesis) in Campylobacter estrildidarum.
